# Taurine and hypotaurine metabolism - Nannocystis punicea
KEGG pathway nann00430
Organism: Nannocystis punicea (Prokaryotes > Bacteria > Myxococcota > Nannocystis)
Projected from a reference pathway through KEGG orthologs, so not all of it need apply to this organism.
Class: Metabolism > Metabolism of other amino acids

## Reactions
- 2-Oxoglutarate + Taurine => L-Glutamate + Sulfoacetaldehyde. Taurine + 2-Oxoglutarate <=> Sulfoacetaldehyde + L-Glutamate (R01684, EC 2.6.1.55). Catalysed by taurine---2-oxoglutarate transaminase: O0S08_04740.
- Taurine => 5-L-Glutamyl-taurine. (5-L-Glutamyl)-peptide + Taurine <=> Peptide + 5-L-Glutamyl-taurine (R01687, EC 2.3.2.2). Catalysed by gamma-glutamyltranspeptidase / glutathione hydrolase: ggt (O0S08_05525), ggt (O0S08_25290), ggt (O0S08_25845), O0S08_28190, ggt (O0S08_33195).
